Pathway: Cutin, suberine and wax biosynthesis - Sporisorium graminicola
KEGG pathway sgra00073
Organism: Sporisorium graminicola (Eukaryotes > Fungi > Basidiomycetes > Ustilaginomycetes)
Projected from a reference pathway through KEGG orthologs, so not all of it need apply to this organism.
Class: Metabolism > Lipid metabolism

Reactions
Hexadecanoic acid => 16-Hydroxypalmitate. Hexadecanoic acid + [Reduced NADPH---hemoprotein reductase] + Oxygen <=> 16-Hydroxypalmitate + [Oxidized NADPH---hemoprotein reductase] + H2O (R09451, EC 1.14.14.80). Catalysed by long-chain fatty acid omega-monooxygenase: EX895_002629.
(9Z)-Octadecenoic acid => 18-Hydroxyoleate. (9Z)-Octadecenoic acid + [Reduced NADPH---hemoprotein reductase] + Oxygen <=> 18-Hydroxyoleate + [Oxidized NADPH---hemoprotein reductase] + H2O (R09452, EC 1.14.14.80). Catalysed by long-chain fatty acid omega-monooxygenase: EX895_002629.
18-Hydroxyoleate => 9,10-Epoxy-18-hydroxystearate. 18-Hydroxyoleate + Lipid hydroperoxide <=> 9,10-Epoxy-18-hydroxystearate + Alcohol (R09463, EC 1.11.2.3). Catalysed by peroxygenase: EX895_005411.
(9Z)-Octadecenoic acid => 9,10-Epoxystearate. (9Z)-Octadecenoic acid + Lipid hydroperoxide <=> 9,10-Epoxystearate + Alcohol (R09462, EC 1.11.2.3). Catalysed by peroxygenase: EX895_005411.
Long-chain acyl-CoA => Long-chain alcohol. Long-chain acyl-CoA + 2 NADPH + 2 H+ <=> Long-chain alcohol + 2 NADP+ + CoA (R10104, EC 1.2.1.84). Catalysed by alcohol-forming fatty acyl-CoA reductase: EX895_003163.
